A KEGG organism pathway
Organism: Phocoena phocoena (harbor porpoise) (Eukaryotes > Animals > Mammals > Artiodactyla)
Derived from the reference map by orthology, which does not show that the pathway is active here.
Only part of this genome's gene assignments is listed here.

## Genes
* PSMA1 (136126637): 20S proteasome subunit alpha 6 [K02725; EC 3.4.25.1]
* PSMA2 (136128081): 20S proteasome subunit alpha 2 [K02726; EC 3.4.25.1]
* PSMA3 (136118129): 20S proteasome subunit alpha 7 [K02727; EC 3.4.25.1]
* PSMA4 (136118033): 20S proteasome subunit alpha 3 [K02728; EC 3.4.25.1]
* PSMA5 (136124216): 20S proteasome subunit alpha 5 [K02729; EC 3.4.25.1]
* PSMA6 (136118098): 20S proteasome subunit alpha 1 [K02730; EC 3.4.25.1]
* PSMA8 (136133011): 20S proteasome subunit alpha 4 [K02731; EC 3.4.25.1]
* PSMA7 (136134427): 20S proteasome subunit alpha 4 [K02731; EC 3.4.25.1]
* PSMB1 (136131986): 20S proteasome subunit beta 6 [K02732; EC 3.4.25.1]
* PSMB10 (136141405): 20S proteasome subunit beta 10 [K02733; EC 3.4.25.1]
* PSMB2 (136126830): 20S proteasome subunit beta 4 [K02734; EC 3.4.25.1]
* PSMB3 (136138468): 20S proteasome subunit beta 3 [K02735; EC 3.4.25.1]
* PSMB4 (136123873): 20S proteasome subunit beta 7 [K02736; EC 3.4.25.1]
* PSMB5 (136118134): 20S proteasome subunit beta 5 [K02737; EC 3.4.25.1]
* PSMB6 (136138102): 20S proteasome subunit beta 1 [K02738; EC 3.4.25.1]
* PSMB7 (136124164): 20S proteasome subunit beta 2 [K02739; EC 3.4.25.1]
* PSMB8 (136129182): 20S proteasome subunit beta 8 [K02740; EC 3.4.25.1]
* PSMB9 (136129168): 20S proteasome subunit beta 9 [K02741; EC 3.4.25.1]
* PSMD2 (136122664): 26S proteasome regulatory subunit N1 [K03028]
* PSMD4 (136125787): 26S proteasome regulatory subunit N10 [K03029]
* PSMD14 (136125701): 26S proteasome regulatory subunit N11 [K03030]
* PSMD8 (136140941): 26S proteasome regulatory subunit N12 [K03031]
* PSMD1 (136126079): 26S proteasome regulatory subunit N2 [K03032]
* PSMD3 (136138105): 26S proteasome regulatory subunit N3 [K03033]
* PSMD12 (136138289): 26S proteasome regulatory subunit N5 [K03035]
* PSMD11 (136138058): 26S proteasome regulatory subunit N6 [K03036]
* PSMD6 (136129186): 26S proteasome regulatory subunit N7 [K03037]
* PSMD13 (136126544): 26S proteasome regulatory subunit N9 [K03039]
* PSMC2 (136128614): 26S proteasome regulatory subunit T1 [K03061]
* PSMC1 (136119122): 26S proteasome regulatory subunit T2 [K03062]
* PSMC4 (136140398): 26S proteasome regulatory subunit T3 [K03063]
* PSMC6 (136143279): 26S proteasome regulatory subunit T4 [K03064]
* PSMC3 (136127614): 26S proteasome regulatory subunit T5 [K03065]
* PSMC5 (136137956): 26S proteasome regulatory subunit T6 [K03066]
* IFNG (136130509): (RefSeq) interferon gamma [K04687]
* ADRM1 (136134712): 26S proteasome regulatory subunit N13 [K06691]
* PSME1 (136119012): proteasome activator subunit 1 (PA28 alpha) [K06696]
* PSME3 (136138498): proteasome activator subunit 3 (PA28 gamma) [K06698]
* PSME4 (136134074): proteasome activator subunit 4 [K06699]
* PSMF1 (136134557): proteasome inhibitor subunit 1 (PI31) [K06700]
* SEM1 (136128558): 26 proteasome complex subunit DSS1 [K10881]
* PSMB11 (136119176): 20S proteasome subunit beta 11 [K11598; EC 3.4.25.1]
* POMP (136137768): proteasome maturation protein [K11599]
* 136141363: proteasome maturation protein [K11599]

Name of this pathway: Proteasome - Phocoena phocoena (harbor porpoise)
KEGG pathway pphc03050
Class: Genetic Information Processing > Folding, sorting and degradation
